Fatty acid activation in Altererythrobacter ishigakiensis NBRC 107699
Subsystem of EMBL GEMs Altererythrobacter ishigakiensis NBRC 107699, a genome-scale metabolic model of Altererythrobacter ishigakiensis NBRC 107699. It holds 5 reactions and 6 genes.
The model file names no subsystems; reactions are grouped by the subsystem or pathway that their identifiers have in BiGG, VMH, KEGG or MetaCyc, so a group may be only a fragment of its pathway.

reaction | equation | compartment | EC | gene rule | PMID
Fatty acid  CoA ligase  hexadecanoate | ATP + Coenzyme A + Hexadecanoate (n-C16:0) → AMP + Palmitoyl-CoA (n-C16:0CoA) + Diphosphate | cytosol | 6.2.1.3 | WP_067596782.1 or WP_067596908.1 or WP_067597106.1 or WP_067599240.1 or WP_067601561.1 or WP_067601630.1 | -
Fatty acid  CoA ligase  hexadecenoate | ATP + Coenzyme A + Hexadecenoate (n-C16:1) → AMP + Hexadecenoyl-CoA (n-C16:1CoA) + Diphosphate | cytosol | - | WP_067596908.1 or WP_067597106.1 or WP_067601561.1 or WP_067601630.1 | -
Fatty acid  CoA ligase  octadecanoate | ATP + Coenzyme A + Octadecanoate (n-C18:0) → AMP + Diphosphate + Stearoyl-CoA (n-C18:0CoA) | cytosol | 6.2.1.3 | WP_067601630.1 | -
Fatty acid  CoA ligase  octadecenoate | ATP + Coenzyme A + Octadecenoate (n-C18:1) → AMP + Octadecenoyl-CoA (n-C18:1CoA) + Diphosphate | cytosol | - | WP_067596908.1 or WP_067597106.1 or WP_067601561.1 or WP_067601630.1 | -
Fatty-acid--CoA ligase (octanoate) | ATP + Coenzyme A + Octanoate (n-C8:0) → AMP + Octanoyl-CoA (n-C8:0CoA) + Diphosphate | cytosol | 6.2.1.3 | WP_067601630.1 | -

Genes: WP_067596782.1, WP_067596908.1, WP_067597106.1, WP_067599240.1, WP_067601561.1, WP_067601630.1